One subsystem of EMBL GEMs Leucobacter musarum subsp musarum CBX152, a genome-scale metabolic model of Leucobacter musarum subsp musarum CBX152: 3 reactions and 3 genes.
The model file names no subsystems; reactions are grouped by the subsystem or pathway that their identifiers have in BiGG, VMH, KEGG or MetaCyc, so a group may be only a fragment of its pathway.

reaction | equation | compartment | EC | gene rule | PMID
Adenylate kinase (Inorganic triphosphate) | AMP + Inorganic triphosphate <=> ADP + Diphosphate | cytosol | 2.7.4.3 | WP_053352808.1 | -
CTP synthase  NH3 | ATP + Ammonium + UTP => ADP + CTP + 2 H+ + Phosphate | cytosol | 6.3.4.2 | WP_053351733.1 | -
5-Methylcytosine aminohydrolase | H+ + H2O + 5-Methylcytosine <=> Ammonium + Thymine | cytosol | 3.5.4.1 | WP_053352177.1 | -

Genes: WP_053352808.1, WP_053351733.1, WP_053352177.1

Subsystem: Nucleotide Metabolism